Organism: Ziziphus jujuba. Proteins placed by automatic annotation (unreviewed entries).

Sub-pathway: CTP from UDP
Step 2 of 2: CTP synthase (glutamine hydrolyzing) (EC 6.3.4.2). Genes: LOC107426363 (A0A6P4AB16), LOC107424242 (A0A6P6GKY5)
  UTP + L-glutamine + ATP + H2O = CTP + L-glutamate + ADP + phosphate + 2 H(+) [RHEA:26426]

Not placed at a step:
Other members. Genes: LOC107413082 (A0A6P3ZE01), LOC107427198 (A0A6P4AV67), LOC107432001 (A0A6P6FJD9)

Pathway: CTP biosynthesis via de novo pathway (pyrimidine metabolism) in Ziziphus jujuba.
